# Fatty acid degradation - Helicobacter pylori 26695
KEGG pathway hpy00071
Organism: Helicobacter pylori 26695 (Prokaryotes > Bacteria > Campylobacterota > Helicobacter)
The steps and any description are KEGG's general ones. This genome's genes are matched to them by orthology.
Class: Metabolism > Lipid metabolism

Reactions:
* 3-Oxohexanoyl-CoA <=> Butanoyl-CoA + Acetyl-CoA. Acetyl-CoA + Butanoyl-CoA <=> CoA + 3-Oxohexanoyl-CoA (R01177, EC 2.3.1.9). Catalysed by acetyl-CoA C-acetyltransferase: HP_0690.
* Acetoacetyl-CoA <=> Acetyl-CoA. 2 Acetyl-CoA <=> CoA + Acetoacetyl-CoA (R00238, EC 2.3.1.9). Catalysed by acetyl-CoA C-acetyltransferase: HP_0690.
